One subsystem of Gut microbiome atlas model msp_0991, a genome-scale metabolic model of unclassified Bacteroidales (metagenomic species pangenome msp_0991): 151 reactions.
The model file names no subsystems; reactions are grouped by the subsystem or pathway that their identifiers have in BiGG, VMH, KEGG or MetaCyc, so a group may be only a fragment of its pathway.

- 0.5 O2 [cytosol] + 4 H+ [cytosol] + 2 Cytochrome c2+ [cytosol] → H2O [cytosol] + 2 Cytochrome c3+ [cytosol] + 2 H+ [extracellularC]. cytochrome-c oxidase (2 protons translocated) (EC 1.9.3.1), no gene assigned.
- Cl- [boundary] ⇌ Cl- [cytosol]. t_Cl, no gene assigned.
- Sulfate [boundary] ⇌ Sulfate [cytosol]. t_Sulfate, no gene assigned.
- Cu2+ [boundary] ⇌ Cu2+ [cytosol]. t_Cu2+, no gene assigned.
- Mg [boundary] ⇌ Mg [cytosol]. t_Mg, no gene assigned.
- Ca2+ [boundary] ⇌ Ca2+ [cytosol]. t_Ca2+, no gene assigned.
- NH3 [boundary] ⇌ NH3 [cytosol]. t_NH3, no gene assigned.
- H2O [boundary] ⇌ H2O [cytosol]. t_H2O, no gene assigned.
- Biomass [boundary] ⇌ Biomass [cytosol]. t_Biomass, no gene assigned.
- D-Lactate [boundary] ⇌ D-Lactate [cytosol]. t_D-Lactate, no gene assigned.
- Ethanol [boundary] ⇌ Ethanol [cytosol]. t_Ethanol, no gene assigned.
- Formate [boundary] ⇌ Formate [cytosol]. t_Formate, no gene assigned.
- H2 [boundary] ⇌ H2 [cytosol]. t_H2, no gene assigned.
- Nitrite [boundary] ⇌ Nitrite [cytosol]. t_Nitrite, no gene assigned.
- Phosphate [boundary] ⇌ Phosphate [cytosol]. t_Phosphate, no gene assigned.
- Propionate [boundary] ⇌ Propionate [cytosol]. t_Propionate, no gene assigned.
- O2 [boundary] ⇌ O2 [cytosol]. t_O2, no gene assigned.
- D-Glucose [boundary] ⇌ D-Glucose [cytosol]. t_D-Glucose, no gene assigned.
- CO2 [boundary] ⇌ CO2 [cytosol]. t_CO2, no gene assigned.
- Acetate [boundary] ⇌ Acetate [cytosol]. t_Acetate, no gene assigned.
- Succinate [boundary] ⇌ Succinate [cytosol]. t_Succinate, no gene assigned.
- (S,S)-2,3-Butanediol [boundary] ⇌ (S,S)-2,3-Butanediol [cytosol]. t_(S,S)-2,3-Butanediol, no gene assigned.
- H2S [boundary] ⇌ H2S [cytosol]. t_H2S, no gene assigned.
- Fe2+ [boundary] ⇌ Fe2+ [cytosol]. t_Fe2, no gene assigned.
- fe3 [boundary] ⇌ fe3 [cytosol]. t_fe3, no gene assigned.
- Acetaldehyde [boundary] ⇌ Acetaldehyde [cytosol]. t_Acetaldehyde, no gene assigned.
- Adenosine [boundary] ⇌ Adenosine [cytosol]. t_Adenosine, no gene assigned.
- AMP [boundary] ⇌ AMP [cytosol]. t_AMP, no gene assigned.
- Amylotriose [boundary] ⇌ Amylotriose [cytosol]. t_Amylotriose, no gene assigned.
- BIOT [boundary] ⇌ BIOT [cytosol]. t_BIOT, no gene assigned.
- Cytidine [boundary] ⇌ Cytidine [cytosol]. t_Cytidine, no gene assigned.
- Cytosine [boundary] ⇌ Cytosine [cytosol]. t_Cytosine, no gene assigned.
- D-Alanine [boundary] ⇌ D-Alanine [cytosol]. t_DAlanine, no gene assigned.
- Deoxyadenosine [boundary] ⇌ Deoxyadenosine [cytosol]. t_Deoxyadenosine, no gene assigned.
- Deoxycytidine [boundary] ⇌ Deoxycytidine [cytosol]. t_Deoxycytidine, no gene assigned.
- Deoxyguanosine [boundary] ⇌ Deoxyguanosine [cytosol]. t_Deoxyguanosine, no gene assigned.
- Deoxyinosine [boundary] ⇌ Deoxyinosine [cytosol]. t_Deoxyinosine, no gene assigned.
- Deoxyuridine [boundary] ⇌ Deoxyuridine [cytosol]. t_Deoxyuridine, no gene assigned.
- D-Ribose [boundary] ⇌ D-Ribose [cytosol]. t_DRibose, no gene assigned.
- Glycerol [boundary] ⇌ Glycerol [cytosol]. t_Glycerol, no gene assigned.
- GSH [boundary] ⇌ GSH [cytosol]. t_GSH, no gene assigned.
- Guanine [boundary] ⇌ Guanine [cytosol]. t_Guanine, no gene assigned.
- H2S2O3 [boundary] ⇌ H2S2O3 [cytosol]. t_H2S2O3, no gene assigned.
- Heme [boundary] ⇌ Heme [cytosol]. t_Heme, no gene assigned.
- Homocysteine [boundary] ⇌ Homocysteine [cytosol]. t_Homocysteine, no gene assigned.
- HYXN [boundary] ⇌ HYXN [cytosol]. t_HYXN, no gene assigned.
- Inosine [boundary] ⇌ Inosine [cytosol]. t_Inosine, no gene assigned.
- LACT [boundary] ⇌ LACT [cytosol]. t_LACT, no gene assigned.
- L-Alanine [boundary] ⇌ L-Alanine [cytosol]. t_LAlanine, no gene assigned.
- L-Arabinose [boundary] ⇌ L-Arabinose [cytosol]. t_LArabinose, no gene assigned.
- L-Arginine [boundary] ⇌ L-Arginine [cytosol]. t_LArginine, no gene assigned.
- L-Asparagine [boundary] ⇌ L-Asparagine [cytosol]. t_LAsparagine, no gene assigned.
- L-Aspartate [boundary] ⇌ L-Aspartate [cytosol]. t_LAspartate, no gene assigned.
- L-Cysteine [boundary] ⇌ L-Cysteine [cytosol]. t_LCysteine, no gene assigned.
- L-Glutamate [boundary] ⇌ L-Glutamate [cytosol]. t_LGlutamate, no gene assigned.
- L-Glutamine [boundary] ⇌ L-Glutamine [cytosol]. t_LGlutamine, no gene assigned.
- L-Histidine [boundary] ⇌ L-Histidine [cytosol]. t_LHistidine, no gene assigned.
- L-Inositol [boundary] ⇌ L-Inositol [cytosol]. t_LInositol, no gene assigned.
- L-Isoleucine [boundary] ⇌ L-Isoleucine [cytosol]. t_LIsoleucine, no gene assigned.
- L-Leucine [boundary] ⇌ L-Leucine [cytosol]. t_LLeucine, no gene assigned.
- L-Lysine [boundary] ⇌ L-Lysine [cytosol]. t_LLysine, no gene assigned.
- L-Methionine [boundary] ⇌ L-Methionine [cytosol]. t_LMethionine, no gene assigned.
- L-Phenylalanine [boundary] ⇌ L-Phenylalanine [cytosol]. t_LPhenylalanine, no gene assigned.
- L-Threonine [boundary] ⇌ L-Threonine [cytosol]. t_LThreonine, no gene assigned.
- L-Tryptophan [boundary] ⇌ L-Tryptophan [cytosol]. t_LTryptophan, no gene assigned.
- L-Tyrosine [boundary] ⇌ L-Tyrosine [cytosol]. t_LTyrosine, no gene assigned.
- L-Valine [boundary] ⇌ L-Valine [cytosol]. t_LValine, no gene assigned.
- Maltose [boundary] ⇌ Maltose [cytosol]. t_Maltose, no gene assigned.
- Niacin [boundary] ⇌ Niacin [cytosol]. t_Niacin, no gene assigned.
- Ornithine [boundary] ⇌ Ornithine [cytosol]. t_Ornithine, no gene assigned.
- PPi [boundary] ⇌ PPi [cytosol]. t_PPi, no gene assigned.
- Pyridoxol [boundary] ⇌ Pyridoxol [cytosol]. t_Pyridoxol, no gene assigned.
- XAN [boundary] ⇌ XAN [cytosol]. t_XAN, no gene assigned.
- 5'-Deoxyadenosine [boundary] ⇌ 5'-Deoxyadenosine [cytosol]. t_5Deoxyadenosine, no gene assigned.
- Acetoacetate [boundary] ⇌ Acetoacetate [cytosol]. t_Acetoacetate, no gene assigned.
- Carnosine [boundary] ⇌ Carnosine [cytosol]. t_Carnosine, no gene assigned.
- Citrate [boundary] ⇌ Citrate [cytosol]. t_Citrate, no gene assigned.
- Cys-Gly [boundary] ⇌ Cys-Gly [cytosol]. t_CysGly, no gene assigned.
- Dulcose [boundary] ⇌ Dulcose [cytosol]. t_Dulcose, no gene assigned.
- Glycine [boundary] ⇌ Glycine [cytosol]. t_Glycine, no gene assigned.
- Glycolaldehyde [boundary] ⇌ Glycolaldehyde [cytosol]. t_Glycolaldehyde, no gene assigned.
- L-Proline [boundary] ⇌ L-Proline [cytosol]. t_LProline, no gene assigned.
- Maltohexaose [boundary] ⇌ Maltohexaose [cytosol]. t_Maltohexaose, no gene assigned.
- Methanol [boundary] ⇌ Methanol [cytosol]. t_Methanol, no gene assigned.
- N-Acetyl-D-glucosamine [boundary] ⇌ N-Acetyl-D-glucosamine [cytosol]. t_NAcetylDglucosamine, no gene assigned.
- PM [boundary] ⇌ PM [cytosol]. t_PM, no gene assigned.
- Putrescine [boundary] ⇌ Putrescine [cytosol]. t_Putrescine, no gene assigned.
- Pyridoxal [boundary] ⇌ Pyridoxal [cytosol]. t_Pyridoxal, no gene assigned.
- Riboflavin [boundary] ⇌ Riboflavin [cytosol]. t_Riboflavin, no gene assigned.
- Spermidine [boundary] ⇌ Spermidine [cytosol]. t_Spermidine, no gene assigned.
- Sucrose [boundary] ⇌ Sucrose [cytosol]. t_Sucrose, no gene assigned.
- Taurine [boundary] ⇌ Taurine [cytosol]. t_Taurine, no gene assigned.
- Thiamin [boundary] ⇌ Thiamin [cytosol]. t_Thiamin, no gene assigned.
- Thyminose [boundary] ⇌ Thyminose [cytosol]. t_Thyminose, no gene assigned.
- TRHL [boundary] ⇌ TRHL [cytosol]. t_TRHL, no gene assigned.
- Uracil [boundary] ⇌ Uracil [cytosol]. t_Uracil, no gene assigned.
- Uridine [boundary] ⇌ Uridine [cytosol]. t_Uridine, no gene assigned.
- Mn2+ [boundary] ⇌ Mn2+ [cytosol]. t_Mn2+, no gene assigned.
- Formaldehyde [boundary] ⇌ Formaldehyde [cytosol]. t_Formaldehyde, no gene assigned.
- Fumarate [boundary] ⇌ Fumarate [cytosol]. t_Fumarate, no gene assigned.
- Adenine [boundary] ⇌ Adenine [cytosol]. t_Adenine, no gene assigned.
- Nicotinamide [boundary] ⇌ Nicotinamide [cytosol]. t_Nicotinamide, no gene assigned.
- 4-Hydroxybenzoate [boundary] ⇌ 4-Hydroxybenzoate [cytosol]. t_4-Hydroxybenzoate, no gene assigned.
- Co2+ [boundary] ⇌ Co2+ [cytosol]. t_Co2+, no gene assigned.
- D-Glutamate [boundary] ⇌ D-Glutamate [cytosol]. t_D-Glutamate, no gene assigned.
- Chorismate [boundary] ⇌ Chorismate [cytosol]. t_Chorismate, no gene assigned.
- Folate [boundary] ⇌ Folate [cytosol]. t_Folate, no gene assigned.
- N-Acetyl-D-mannosamine [boundary] ⇌ N-Acetyl-D-mannosamine [cytosol]. t_N-Acetyl-D-mannosamine, no gene assigned.
- Siroheme [boundary] ⇌ Siroheme [cytosol]. t_Siroheme, no gene assigned.
- Menaquinone 7 [boundary] ⇌ Menaquinone 7 [cytosol]. t_Menaquinone 7, no gene assigned.
- NADH [cytosol] + 5 H+ [cytosol] + Menaquinone 7 [cytosol] → NAD [cytosol] + mql7 [cytosol] + 4 H+ [extracellularC]. NADH dehydrogenase (menaquinone-7 & 4 protons) (EC 1.6.5.3), no gene assigned.
- NADH [cytosol] + 3 H+ [cytosol] + Menaquinone 7 [cytosol] → NAD [cytosol] + mql7 [cytosol] + 2 H+ [extracellularC]. NADH dehydrogenase (Menaquinone 7 & 2 protons), no gene assigned.
- 2-Demethylmenaquinone 8 [boundary] ⇌ 2-Demethylmenaquinone 8 [cytosol]. t_2-Demethylmenaquinone 8, no gene assigned.
- NADH [cytosol] + 2-Demethylmenaquinone 8 [cytosol] + H+ [extracellularC] → NAD [cytosol] + 2-Demethylmenaquinol 8 [cytosol]. NADH dehydrogenase (demethylmenaquinone-8 & 3 protons) (periplasm) (EC 1.6.5.3), no gene assigned.
- NADH [cytosol] + 3.8 H+ [cytosol] + 2-Demethylmenaquinone 8 [cytosol] → NAD [cytosol] + 2-Demethylmenaquinol 8 [cytosol] + 2.8 H+ [extracellularC]. NADH dehydrogenase (demethylmenaquinone-8 & 2.8 protons) (EC 1.6.5.3), no gene assigned.
- Menaquinone 8 [boundary] ⇌ Menaquinone 8 [cytosol]. t_Menaquinone 8, no gene assigned.
- NADH [cytosol] + 4 H+ [cytosol] + Menaquinone 8 [cytosol] → NAD [cytosol] + Menaquinol 8 [cytosol] + 3 H+ [extracellularC]. NADH dehydrogenase (menaquinone-8 & 3 protons) (periplasm) (EC 1.6.5.3), no gene assigned.
- NADH [cytosol] + 3 H+ [cytosol] + Menaquinone 8 [cytosol] → NAD [cytosol] + Menaquinol 8 [cytosol] + 2 H+ [extracellularC]. NADH dehydrogenase (menaquinone-8 & 2 protons) (EC 1.6.5.3), no gene assigned.
- Ubiquinone-8 [boundary] ⇌ Ubiquinone-8 [cytosol]. t_Ubiquinone-8, no gene assigned.
- 2-Oxobutyrate [boundary] ⇌ 2-Oxobutyrate [cytosol]. t_2-Oxobutyrate, no gene assigned.
- 3MOP [boundary] ⇌ 3MOP [cytosol]. t_3MOP, no gene assigned.
- ABEE [boundary] ⇌ ABEE [cytosol]. t_ABEE, no gene assigned.
- Neu5Ac [boundary] ⇌ Neu5Ac [cytosol]. t_Neu5Ac, no gene assigned.
- Glycerol-3-phosphate [boundary] ⇌ Glycerol-3-phosphate [cytosol]. t_Glycerol-3-phosphate, no gene assigned.
- H+ [boundary] ⇌ H+ [cytosol]. t_H+, no gene assigned.
- indol [boundary] ⇌ indol [cytosol]. t_indol, no gene assigned.
- Nicotinamide ribonucleotide [boundary] ⇌ Nicotinamide ribonucleotide [cytosol]. t_Nicotinamide ribonucleotide, no gene assigned.
- PAN [boundary] ⇌ PAN [cytosol]. t_PAN, no gene assigned.
- Pyridoxal phosphate [boundary] ⇌ Pyridoxal phosphate [cytosol]. t_Pyridoxal phosphate, no gene assigned.
- Zn2+ [boundary] ⇌ Zn2+ [cytosol]. t_Zn2+, no gene assigned.
- 1,2-Diacyl-sn-glycerol dioctadecanoyl [boundary] ⇌ 1,2-Diacyl-sn-glycerol dioctadecanoyl [cytosol]. t_1,2-Diacyl-sn-glycerol dioctadecanoyl, no gene assigned.
- meso-2,6-Diaminopimelate [boundary] ⇌ meso-2,6-Diaminopimelate [cytosol]. t_meso-2,6-Diaminopimelate, no gene assigned.
- L-Serine [boundary] ⇌ L-Serine [cytosol]. t_L-Serine, no gene assigned.
- D-Fructose [boundary] ⇌ D-Fructose [cytosol]. t_D-Fructose, no gene assigned.
- L-Rhamnose [boundary] ⇌ L-Rhamnose [cytosol]. t_L-Rhamnose, no gene assigned.
- beta D-Galactose [boundary] ⇌ beta D-Galactose [cytosol]. t_beta D-Galactose, no gene assigned.
- L-Fucose [boundary] ⇌ L-Fucose [cytosol]. t_L-Fucose, no gene assigned.
- Arabinan [boundary] ⇌ Arabinan [cytosol]. t_Arabinan, no gene assigned.
- Starch [boundary] ⇌ Starch [cytosol]. t_Starch, no gene assigned.
- octanoate [boundary] ⇌ octanoate [cytosol]. t_octanoate, no gene assigned.
- Amylose [boundary] ⇌ Amylose [cytosol]. t_Amylose, no gene assigned.
- Melitose [boundary] ⇌ Melitose [cytosol]. t_Raffinose_Melitose, no gene assigned.
- Isovaleric acid [boundary] ⇌ Isovaleric acid [cytosol]. t_Isovaleric_acid, no gene assigned.
- H2O2 [boundary] ⇌ H2O2 [cytosol]. t_H2O2, no gene assigned.
- NO [boundary] ⇌ NO [cytosol]. t_Nitric_oxide, no gene assigned.
- NADH [cytosol] + 4 H+ [cytosol] + Ubiquinone-8 [cytosol] → NAD [cytosol] + Ubiquinol-8 [cytosol] + 3 H+ [extracellularC]. NADH dehydrogenase (ubiquinone-8 & 3 protons) (periplasm) (EC 1.6.5.3), no gene assigned.
- QH2 [cytosol] → Q [cytosol] + 2 H+ [extracellularC]. NADH:ubiquinone oxidoreductase (EC 1.6.5.3, 1.6.99.3), no gene assigned.
- NADH [cytosol] + 5 H+ [cytosol] + Ubiquinone-8 [cytosol] → NAD [cytosol] + Ubiquinol-8 [cytosol] + 4 H+ [extracellularC]. NADH dehydrogenase (ubiquinone-8 & 4 protons) (EC 1.6.5.3), no gene assigned.
- NADH [cytosol] + 5 H+ [cytosol] + methylmenaquinone 7 [cytosol] → NAD [cytosol] + methymenaquinol 7 [cytosol] + 4 H+ [extracellularC]. NADH dehydrogenase (methylmenaquinone-7 & 4 protons) (EC 1.6.5.3), no gene assigned.
- NADH [cytosol] + 4.5 H+ [cytosol] + Ubiquinone-8 [cytosol] → NAD [cytosol] + Ubiquinol-8 [cytosol] + 3.5 H+ [extracellularC]. NADH dehydrogenase (ubiquinone-8 & 3.5 protons) (EC 1.6.5.3), no gene assigned.
- Sulfite [boundary] ⇌ Sulfite [cytosol]. t_Sulfite, no gene assigned.

Subsystem: Transport